Ligand: ENSOARG00020019988
Organism: Ovis aries

Receptors in cell-cell communication lists:
1. SIGLEC1: listed by ConnectomeDB2025; inferred from the human pair; PMID 11238599